Organism: Solanum tuberosum
Source: MapMan bin assignment (PLAZA 5.0)

Genes assigned to this bin (1):
- LOC102588181 (probable methyltransferase PMT13)

MapMan bin: Cell wall organisation > pectin > homogalacturonan > biosynthesis > methyltransferase (QUA)
Identifier: 21.3.1.1.2
Parent bin: Cell wall organisation > pectin > homogalacturonan > biosynthesis
